Vegetative structure development

Organism: Vigna angularis
Source: Plant Reactome R-VAN-9031670; GO: developmental vegetative growth (GO:0080186)

Inferred computationally, by protein orthology, from the curated rice pathway; names of forms and residue numbers follow that pathway's proteins.

Part of: Growth and developmental processes
Sub-pathways:
- Root structure development

Genes (sub-pathways included) (51): LOC108319783, LOC108320139, LOC108320672, LOC108321086, LOC108321152, LOC108321933, LOC108322602, LOC108326235, LOC108326269, LOC108328293, LOC108328929, LOC108329057, LOC108329122, LOC108329615, LOC108329619, LOC108329790, LOC108330572, LOC108331640, LOC108333935, LOC108334265, LOC108335460, LOC108337737, LOC108338030, LOC108338364, LOC108339672, LOC108340246, LOC108347860, LOC108347912, LR48_Vigan01g110000, LR48_Vigan01g182600, LR48_Vigan01g221600, LR48_Vigan02g124500, LR48_Vigan02g173000, LR48_Vigan03g285600, LR48_Vigan03g295400, LR48_Vigan04g017100, LR48_Vigan04g107900, LR48_Vigan04g233900, LR48_Vigan06g036300, LR48_Vigan06g049200, LR48_Vigan06g152300, LR48_Vigan07g245200, LR48_Vigan08g163200, LR48_Vigan08g170000, LR48_Vigan08g202700, LR48_Vigan09g164200, LR48_Vigan09g239600, LR48_Vigan10g098000, LR48_Vigan11g118600, LR48_Vigan406s020800, LR48_Vigan727s002300